Fatty acid biosynthesis in Massilia litorea

Class: Lipid metabolism. Proteins placed by automatic annotation (unreviewed entries).

Member: beta-ketoacyl-[acyl-carrier-protein] synthase III (EC 2.3.1.180). Genes: fabH (LPB04_14040, A0A7L9TZB5)
  malonyl-[ACP] + acetyl-CoA + H(+) = 3-oxobutanoyl-[ACP] + CO2 + CoA [RHEA:12080]
Member: 3-oxoacyl-[acyl-carrier-protein] reductase (EC 1.1.1.100). Genes: fabG (LPB04_14050, A0A7L9U1Q0)
  a (3R)-hydroxyacyl-[ACP] + NADP(+) = a 3-oxoacyl-[ACP] + NADPH + H(+) [RHEA:17397]
Member: beta-ketoacyl-[acyl-carrier-protein] synthase I (EC 2.3.1.41); beta-ketoacyl-[acyl-carrier-protein] synthase II (EC 2.3.1.179). Genes: fabF (LPB04_14060, A0A7L9TZT1)
  a fatty acyl-[ACP] + malonyl-[ACP] + H(+) = a 3-oxoacyl-[ACP] + holo-[ACP] + CO2 [RHEA:22836]
  (9Z)-hexadecenoyl-[ACP] + malonyl-[ACP] + H(+) = 3-oxo-(11Z)-octadecenoyl-[ACP] + holo-[ACP] + CO2 [RHEA:55040]
Other members. Genes: acpP (LPB04_14055, A0A7L9U214), LPB04_08985 (A0A7L9UAV1)
